Methionine biosynthesis in Neotabrizicola shimadae N10

Genome GCF_019623905.1 (Alphaproteobacteria); 7 of 10 orthologous groups present.

- ThrA, Homoserine dehydrogenase (COG0460; EC 1.1.1.3): JO391_RS02950 (WP_220662716.1, 429 aa)
  (1) L-homoserine + NAD(+) = L-aspartate 4-semialdehyde + NADH + H(+). (2) L-homoserine + NADP(+) = L-aspartate 4-semialdehyde + NADPH + H(+)
- MetA, Homoserine O-succinyltransferase (COG1897; EC 2.3.1.46): JO391_RS04870 (WP_220663067.1, 307 aa)
  L-homoserine + succinyl-CoA = O-succinyl-L-homoserine + CoA
- MetC, Cystathionine gamma-synthase (COG0626; EC 2.5.1.48): JO391_RS10490 (WP_220660442.1, 403 aa), JO391_RS11435 (WP_220660620.1, 393 aa), JO391_RS16545 (WP_220661540.1, 385 aa)
  O-succinyl-L-homoserine + L-cysteine = L,L-cystathionine + succinate + H(+)
- MET17, O-acetylhomoserine sulfhydrylase (COG2873; EC 2.5.1.49): JO391_RS08570 (WP_220664116.1, 429 aa)
  O-acetyl-L-homoserine + methanethiol = L-methionine + acetate + H(+)
- MetH1, Methionine synthase I (cobalamin-dependent), methyltransferase domain (COG0646; EC 2.1.1.13): JO391_RS12965 (WP_220660897.1, 337 aa)
  (6S)-5-methyl-5,6,7,8-tetrahydrofolate + L-homocysteine = (6S)-5,6,7,8-tetrahydrofolate + L-methionine
- MetH2, Methionine synthase I, cobalamin-binding domain (COG1410; EC 2.1.1.13): JO391_RS07025 (WP_220663684.1, 326 aa)
  (6S)-5-methyl-5,6,7,8-tetrahydrofolate + L-homocysteine = (6S)-5,6,7,8-tetrahydrofolate + L-methionine
- MetK, S-adenosylmethionine synthetase (COG0192; EC 2.5.1.6): JO391_RS12445 (WP_220660803.1, 388 aa)
  L-methionine + ATP + H2O = S-adenosyl-L-methionine + phosphate + diphosphate
Not found in this genome: MET2 (COG2021), MetE (COG0620), MetK2 (COG1812)
